Organism: Oryza sativa ssp. japonica
Source: MapMan bin assignment (PLAZA 5.0)

Adapter protein (3):
LOC107275600, LOC107275623, LOC4348926

MapMan bin: Vesicle trafficking > endocytic trafficking > clathrin-independent machinery
Identifier: 22.4.5
Parent bin: Vesicle trafficking > endocytic trafficking
Child terms with annotated genes: Vesicle trafficking > endocytic trafficking > clathrin-independent machinery > adapter protein (Flotillin) (3)
